A KEGG organism pathway
Organism: Ornithinimicrobium avium (Prokaryotes > Bacteria > Actinomycetota > Ornithinimicrobium)
The steps and any description are KEGG's general ones. This genome's genes are matched to them by orthology.
Only part of this genome's gene assignments is listed here.

Reactions:
* L-Glutamate => L-Glutamyl 5-phosphate. ATP + L-Glutamate <=> ADP + L-Glutamyl 5-phosphate (R00239, EC 2.7.2.11). Catalysed by glutamate 5-kinase: DV701_01075.
* L-Glutamyl 5-phosphate => L-Glutamate 5-semialdehyde. L-Glutamate 5-semialdehyde + Orthophosphate + NADP+ <=> L-Glutamyl 5-phosphate + NADPH + H+ (R03313, EC 1.2.1.41). Catalysed by glutamate-5-semialdehyde dehydrogenase: DV701_01080.

This pathway is Carbapenem biosynthesis - Ornithinimicrobium avium.
KEGG pathway orn00332
Class: Metabolism > Biosynthesis of other secondary metabolites

Carbapenems are broad-spectrum beta-lactam antibiotics, which are often considered as the antibiotics of last resort. A naturally occurring carbapenem, thienamycin, was first discovered in Streptomyces cattleya. This diagram shows how a simple carbapenem, carbapenem-3-carboxylate, is synthesized from malonyl-CoA and pyrroline-5-carboxylate. For structurally complex carbapenems, such as thienamycin, olivanic acid, epi-thienamycin and carbapenems of the OA-6129 group, uncertainty remains about the mechanism and timing for the inversion of the C-5 carbapenam bridgehead, the desaturation of the C-2/C-3 bond and the attachment of the C-2 and C-6 side chains.
